A KEGG organism pathway
Organism: Staphylococcus argenteus (Prokaryotes > Bacteria > Bacilli > Staphylococcus)
Derived from the reference map by orthology, which does not show that the pathway is active here.

Reactions:
Glutaryl-CoA => Crotonoyl-CoA. Glutaryl-CoA + Electron-transferring flavoprotein <=> Crotonoyl-CoA + Reduced electron-transferring flavoprotein + CO2 (R02488, EC 1.3.8.6). Catalysed by glutaryl-CoA dehydrogenase: SAMSHR1132_01980.
Acetoacetyl-CoA => Acetyl-CoA. 2 Acetyl-CoA <=> CoA + Acetoacetyl-CoA (R00238, EC 2.3.1.9). Catalysed by acetyl-CoA C-acetyltransferase: SAMSHR1132_03270, SAMSHR1132_05190.
[Dihydrolipoyllysine-residue succinyltransferase] S-glutaryldihydrolipoyllysine => Glutaryl-CoA. Glutaryl-CoA + Enzyme N6-(dihydrolipoyl)lysine <=> CoA + [Dihydrolipoyllysine-residue succinyltransferase] S-glutaryldihydrolipoyllysine (R02571, EC 2.3.1.61). Catalysed by 2-oxoglutarate dehydrogenase E2 component (dihydrolipoamide succinyltransferase): SAMSHR1132_12530.
Enzyme N6-(dihydrolipoyl)lysine => Enzyme N6-(lipoyl)lysine. Enzyme N6-(dihydrolipoyl)lysine + NAD+ <=> Enzyme N6-(lipoyl)lysine + NADH + H+ (R07618, EC 1.8.1.4). Catalysed by dihydrolipoyl dehydrogenase: SAMSHR1132_09430, SAMSHR1132_13590.
D-Lysine <=> 6-Amino-2-oxohexanoate. D-Lysine + 2-Oxo acid <=> 6-Amino-2-oxohexanoate + D-Amino acid (R02851, EC 2.6.1.21). Catalysed by D-alanine transaminase: SAMSHR1132_16000.
4-Trimethylammoniobutanal => 4-Trimethylammoniobutanoate. 4-Trimethylammoniobutanal + NAD+ + H2O <=> 4-Trimethylammoniobutanoate + NADH + H+ (R03283, EC 1.2.1.3). Catalysed by aldehyde dehydrogenase (NAD+): SAMSHR1132_01410, SAMSHR1132_19450.

Name of this pathway: Lysine degradation - Staphylococcus argenteus
KEGG pathway suh00310
Class: Metabolism > Amino acid metabolism
